Lipoic acid metabolism - Burkholderia diffusa
KEGG pathway bdf00785
Organism: Burkholderia diffusa (Prokaryotes > Bacteria > Betaproteobacteria > Burkholderia)
The steps and any description are KEGG's general ones. This genome's genes are matched to them by orthology.
Class: Metabolism > Metabolism of cofactors and vitamins

## Pyruvate oxidation, pyruvate => acetyl-CoA (module M00307, complete in this genome)
1. Pyruvate + Thiamin diphosphate => 2-(alpha-Hydroxyethyl)thiamine diphosphate. Pyruvate + Thiamin diphosphate <=> 2-(alpha-Hydroxyethyl)thiamine diphosphate + CO2 (R00014, EC 1.2.4.1). Catalysed by pyruvate dehydrogenase E1 component subunit alpha: WI26_28385; pyruvate dehydrogenase E1 component subunit beta: WI26_28380; pyruvate dehydrogenase E1 component: aceE (WI26_10205).
2. 2-(alpha-Hydroxyethyl)thiamine diphosphate + Enzyme N6-(lipoyl)lysine <=> [Dihydrolipoyllysine-residue acetyltransferase] S-acetyldihydrolipoyllysine + Thiamin diphosphate (R03270, EC 1.2.4.1). Catalysed by pyruvate dehydrogenase E1 component subunit alpha: WI26_28385; pyruvate dehydrogenase E1 component subunit beta: WI26_28380; pyruvate dehydrogenase E1 component: aceE.
3. [Dihydrolipoyllysine-residue acetyltransferase] S-acetyldihydrolipoyllysine => Acetyl-CoA + Enzyme N6-(dihydrolipoyl)lysine. Acetyl-CoA + Enzyme N6-(dihydrolipoyl)lysine <=> CoA + [Dihydrolipoyllysine-residue acetyltransferase] S-acetyldihydrolipoyllysine (R02569, EC 2.3.1.12). Catalysed by pyruvate dehydrogenase E2 component (dihydrolipoyllysine-residue acetyltransferase): WI26_08705, WI26_10200, WI26_28375.
Alternative to steps 1-3: Pyruvate => Acetyl-CoA. Pyruvate + CoA + NAD+ <=> Acetyl-CoA + CO2 + NADH + H+ (R00209, EC 1.2.1.104). Catalysed by pyruvate dehydrogenase E1 component subunit alpha: WI26_28385; pyruvate dehydrogenase E1 component subunit beta: WI26_28380; pyruvate dehydrogenase E1 component: aceE; dihydrolipoyl dehydrogenase: WI26_06870, WI26_05720, WI26_10195; pyruvate dehydrogenase E2 component (dihydrolipoyllysine-residue acetyltransferase): WI26_08705, WI26_10200, WI26_28375.
4. Enzyme N6-(dihydrolipoyl)lysine <=> Enzyme N6-(lipoyl)lysine. Enzyme N6-(dihydrolipoyl)lysine + NAD+ <=> Enzyme N6-(lipoyl)lysine + NADH + H+ (R07618, EC 1.8.1.4). Catalysed by dihydrolipoyl dehydrogenase: WI26_06870, WI26_05720, WI26_10195.

## Lipoic acid biosynthesis, plants and bacteria, octanoyl-ACP => dihydrolipoyl-E2/H (module M00881, complete in this genome)
1. Octanoyl-[acp] => [Lipoyl-carrier protein E2]-N6-octanoyl-L-lysine. Octanoyl-[acp] + Lipoyl-carrier protein E2 <=> [Lipoyl-carrier protein E2]-N6-octanoyl-L-lysine + Acyl-carrier protein (R12427, EC 2.3.1.181). Catalysed by lipoyl(octanoyl) transferase: WI26_13935.
2. [Lipoyl-carrier protein E2]-N6-octanoyl-L-lysine => Enzyme N6-(dihydrolipoyl)lysine. [Lipoyl-carrier protein E2]-N6-octanoyl-L-lysine + [Fe-S] cluster scaffold protein carrying a [4Fe-4S]2+ cluster + 2 S-Adenosyl-L-methionine + 2 Reduced [2Fe-2S] ferredoxin + 8 H+ <=> Enzyme N6-(dihydrolipoyl)lysine + [Fe-S] cluster scaffold protein + 2 Hydrogen sulfide + 4 Fe2+ + 2 L-Methionine + 2 5'-Deoxyadenosine + 2 Oxidized [2Fe-2S] ferredoxin (R12423, EC 2.8.1.8). Catalysed by lipoyl synthase: WI26_08700, WI26_13930.
3. From the substrate of step 1: Octanoyl-[acp] => [Glycine cleavage system H]-N6-octanoyl-L-lysine. Octanoyl-[acp] + Glycine cleavage system H <=> [Glycine cleavage system H]-N6-octanoyl-L-lysine + Acyl-carrier protein (R12428, EC 2.3.1.181). Catalysed by lipoyl(octanoyl) transferase: WI26_13935.
4. [Glycine cleavage system H]-N6-octanoyl-L-lysine => Dihydrolipoylprotein. [Glycine cleavage system H]-N6-octanoyl-L-lysine + [Fe-S] cluster scaffold protein carrying a [4Fe-4S]2+ cluster + 2 S-Adenosyl-L-methionine + 2 Reduced [2Fe-2S] ferredoxin + 8 H+ <=> Dihydrolipoylprotein + [Fe-S] cluster scaffold protein + 2 Hydrogen sulfide + 4 Fe2+ + 2 L-Methionine + 2 5'-Deoxyadenosine + 2 Oxidized [2Fe-2S] ferredoxin (R12424, EC 2.8.1.8). Catalysed by lipoyl synthase: WI26_08700, WI26_13930.

## Glycine cleavage system (module M00621, complete in this genome)
1. Glycine + Lipoylprotein <=> [Protein]-S8-aminomethyldihydrolipoyllysine + CO2 (R03425, EC 1.4.4.2). Catalysed by glycine cleavage system P protein (glycine dehydrogenase): WI26_00720.
2. [Protein]-S8-aminomethyldihydrolipoyllysine + Tetrahydrofolate <=> Dihydrolipoylprotein + 5,10-Methylenetetrahydrofolate + Ammonia (R04125, EC 2.1.2.10). Catalysed by glycine cleavage system T protein (aminomethyltransferase): WI26_00730.
3. Dihydrolipoylprotein <=> Lipoylprotein. Dihydrolipoylprotein + NAD+ <=> Lipoylprotein + NADH + H+ (R03815, EC 1.8.1.4). Catalysed by dihydrolipoyl dehydrogenase: WI26_06870, WI26_05720, WI26_10195.
4. From the substrate of step 2: Glycine + Tetrahydrofolate => Ammonia + 5,10-Methylenetetrahydrofolate. Glycine + Tetrahydrofolate + NAD+ <=> 5,10-Methylenetetrahydrofolate + Ammonia + CO2 + NADH + H+ (R01221, EC 1.4.1.27). Catalysed by glycine cleavage system P protein (glycine dehydrogenase): WI26_00720; dihydrolipoyl dehydrogenase: WI26_06870, WI26_05720, WI26_10195; glycine cleavage system T protein (aminomethyltransferase): WI26_00730; glycine cleavage system H protein: WI26_00725.

## Further reactions
Links Enzyme N6-(dihydrolipoyl)lysine + 2-Methylpropanoyl-CoA and [Dihydrolipoyllysine-residue (2-methylpropanoyl)transferase] S-(2-methylpropanoyl)dihydrolipoyllysine. 2-Methylpropanoyl-CoA + Enzyme N6-(dihydrolipoyl)lysine <=> CoA + [Dihydrolipoyllysine-residue (2-methylpropanoyl)transferase] S-(2-methylpropanoyl)dihydrolipoyllysine (R02662, EC 2.3.1.168). Catalysed by 2-oxoisovalerate dehydrogenase E2 component (dihydrolipoyl transacylase): WI26_05715.
Links Enzyme N6-(dihydrolipoyl)lysine + (S)-2-Methylbutanoyl-CoA and [Dihydrolipoyllysine-residue (2-methylpropanoyl)transferase] S-(2-methylbutanoyl)dihydrolipoyllysine. (S)-2-Methylbutanoyl-CoA + Enzyme N6-(dihydrolipoyl)lysine <=> CoA + [Dihydrolipoyllysine-residue (2-methylpropanoyl)transferase] S-(2-methylbutanoyl)dihydrolipoyllysine (R03174, EC 2.3.1.168). Catalysed by 2-oxoisovalerate dehydrogenase E2 component (dihydrolipoyl transacylase): WI26_05715.
Links Enzyme N6-(dihydrolipoyl)lysine + 3-Methylbutanoyl-CoA and [Dihydrolipoyllysine-residue (2-methylpropanoyl)transferase] S-(3-methylbutanoyl)dihydrolipoyllysine. 3-Methylbutanoyl-CoA + Enzyme N6-(dihydrolipoyl)lysine <=> CoA + [Dihydrolipoyllysine-residue (2-methylpropanoyl)transferase] S-(3-methylbutanoyl)dihydrolipoyllysine (R04097, EC 2.3.1.168). Catalysed by 2-oxoisovalerate dehydrogenase E2 component (dihydrolipoyl transacylase): WI26_05715.
2-Oxoglutarate + Thiamin diphosphate => 3-Carboxy-1-hydroxypropyl-ThPP. 2-Oxoglutarate + Thiamin diphosphate <=> 3-Carboxy-1-hydroxypropyl-ThPP + CO2 (R00621, EC 1.2.4.2). Catalysed by 2-oxoglutarate dehydrogenase E1 component: sucA (WI26_06860).
3-Carboxy-1-hydroxypropyl-ThPP + Enzyme N6-(lipoyl)lysine <=> [Dihydrolipoyllysine-residue succinyltransferase] S-succinyldihydrolipoyllysine + Thiamin diphosphate (R03316, EC 1.2.4.2). Catalysed by 2-oxoglutarate dehydrogenase E1 component: sucA.
Links Thiamin diphosphate + 3-Methyl-2-oxobutanoic acid and 2-Methyl-1-hydroxypropyl-ThPP. 3-Methyl-2-oxobutanoic acid + Thiamin diphosphate <=> 2-Methyl-1-hydroxypropyl-ThPP + CO2 (R07599, EC 1.2.4.4). Catalysed by 2-oxoisovalerate dehydrogenase E1 component subunit alpha: WI26_05705; 2-oxoisovalerate dehydrogenase E1 component subunit beta: WI26_05710.
Links 2-Methyl-1-hydroxypropyl-ThPP + Enzyme N6-(lipoyl)lysine and Thiamin diphosphate + [Dihydrolipoyllysine-residue (2-methylpropanoyl)transferase] S-(2-methylpropanoyl)dihydrolipoyllysine. 2-Methyl-1-hydroxypropyl-ThPP + Enzyme N6-(lipoyl)lysine <=> [Dihydrolipoyllysine-residue (2-methylpropanoyl)transferase] S-(2-methylpropanoyl)dihydrolipoyllysine + Thiamin diphosphate (R07600, EC 1.2.4.4). Catalysed by 2-oxoisovalerate dehydrogenase E1 component subunit alpha: WI26_05705; 2-oxoisovalerate dehydrogenase E1 component subunit beta: WI26_05710.
Links Thiamin diphosphate + 4-Methyl-2-oxopentanoate and 3-Methyl-1-hydroxybutyl-ThPP. 4-Methyl-2-oxopentanoate + Thiamin diphosphate <=> 3-Methyl-1-hydroxybutyl-ThPP + CO2 (R07601, EC 1.2.4.4). Catalysed by 2-oxoisovalerate dehydrogenase E1 component subunit alpha: WI26_05705; 2-oxoisovalerate dehydrogenase E1 component subunit beta: WI26_05710.
Links 3-Methyl-1-hydroxybutyl-ThPP + Enzyme N6-(lipoyl)lysine and Thiamin diphosphate + [Dihydrolipoyllysine-residue (2-methylpropanoyl)transferase] S-(3-methylbutanoyl)dihydrolipoyllysine. 3-Methyl-1-hydroxybutyl-ThPP + Enzyme N6-(lipoyl)lysine <=> [Dihydrolipoyllysine-residue (2-methylpropanoyl)transferase] S-(3-methylbutanoyl)dihydrolipoyllysine + Thiamin diphosphate (R07602, EC 1.2.4.4). Catalysed by 2-oxoisovalerate dehydrogenase E1 component subunit alpha: WI26_05705; 2-oxoisovalerate dehydrogenase E1 component subunit beta: WI26_05710.
Links Thiamin diphosphate + (S)-3-Methyl-2-oxopentanoic acid and 2-Methyl-1-hydroxybutyl-ThPP. (S)-3-Methyl-2-oxopentanoic acid + Thiamin diphosphate <=> 2-Methyl-1-hydroxybutyl-ThPP + CO2 (R07603, EC 1.2.4.4). Catalysed by 2-oxoisovalerate dehydrogenase E1 component subunit alpha: WI26_05705; 2-oxoisovalerate dehydrogenase E1 component subunit beta: WI26_05710.
Links 2-Methyl-1-hydroxybutyl-ThPP + Enzyme N6-(lipoyl)lysine and Thiamin diphosphate + [Dihydrolipoyllysine-residue (2-methylpropanoyl)transferase] S-(2-methylbutanoyl)dihydrolipoyllysine. 2-Methyl-1-hydroxybutyl-ThPP + Enzyme N6-(lipoyl)lysine <=> [Dihydrolipoyllysine-residue (2-methylpropanoyl)transferase] S-(2-methylbutanoyl)dihydrolipoyllysine + Thiamin diphosphate (R07604, EC 1.2.4.4). Catalysed by 2-oxoisovalerate dehydrogenase E1 component subunit alpha: WI26_05705; 2-oxoisovalerate dehydrogenase E1 component subunit beta: WI26_05710.
[Dihydrolipoyllysine-residue succinyltransferase] S-glutaryldihydrolipoyllysine => Enzyme N6-(dihydrolipoyl)lysine + Glutaryl-CoA. Glutaryl-CoA + Enzyme N6-(dihydrolipoyl)lysine <=> CoA + [Dihydrolipoyllysine-residue succinyltransferase] S-glutaryldihydrolipoyllysine (R02571, EC 2.3.1.61). Catalysed by 2-oxoglutarate dehydrogenase E2 component (dihydrolipoamide succinyltransferase): WI26_06865.
[Dihydrolipoyllysine-residue succinyltransferase] S-succinyldihydrolipoyllysine => Succinyl-CoA + Enzyme N6-(dihydrolipoyl)lysine. Succinyl-CoA + Enzyme N6-(dihydrolipoyl)lysine <=> CoA + [Dihydrolipoyllysine-residue succinyltransferase] S-succinyldihydrolipoyllysine (R02570, EC 2.3.1.61). Catalysed by 2-oxoglutarate dehydrogenase E2 component (dihydrolipoamide succinyltransferase): WI26_06865.

## Modules complete in this genome
Glycine cleavage system (M00621)
Pyruvate oxidation, pyruvate => acetyl-CoA (M00307)
Lipoic acid biosynthesis, plants and bacteria, octanoyl-ACP => dihydrolipoyl-E2/H (M00881)
